EMBL GEMs Oxobacter pfennigii DSM 3222: Methylglyoxal Metabolism
Organism: Oxobacter pfennigii DSM 3222
4 reactions and 4 genes.
The model file names no subsystems; reactions are grouped by the subsystem or pathway that their identifiers have in BiGG, VMH, KEGG or MetaCyc, so a group may be only a fragment of its pathway.

- Dihydroxyacetone phosphate => Methylglyoxal + Phosphate in the cytosol. Methylglyoxal synthase (EC 4.2.3.3), encoded by WP_083479714.1 (can also be spontaneous).
- H+ + Methylglyoxal + NADPH => Acetol + NADP+ in the cytosol. Aldose reductase (methylglyoxal) (EC 1.1.1.-), encoded by WP_054873916.1.
- Reduced glutathione + Methylglyoxal => (R)-S-Lactoylglutathione in the cytosol. Lactoylglutathione lyase (EC 4.4.1.5), encoded by WP_054874022.1.
- H2O + (R)-S-Lactoylglutathione => Reduced glutathione + H+ + D-Lactate in the cytosol. Hydroxyacylglutathione hydrolase (EC 3.1.2.6), encoded by WP_054874529.1.